# Selenocompound metabolism - Lentilactobacillus parabuchneri
KEGG pathway lpar00450
Organism: Lentilactobacillus parabuchneri (Prokaryotes > Bacteria > Bacilli > Lentilactobacillus)
Projected from a reference pathway through KEGG orthologs, so not all of it need apply to this organism.
Class: Metabolism > Metabolism of other amino acids

[Reactions]
* L-Selenocysteine => L-Alanine + Hydrogen selenide. L-Selenocysteine + Reduced acceptor <=> Hydrogen selenide + L-Alanine + Acceptor (R03599, EC 4.4.1.16). Catalysed by cysteine desulfurase / selenocysteine lyase: FAM21731_00828.
* L-Selenocysteine => L-Selenocystathionine. O-Phosphorylhomoserine + L-Selenocysteine <=> L-Selenocystathionine + Orthophosphate (R04944, EC 2.5.1.48). Catalysed by cystathionine gamma-synthase: FAM21731_00285.
* L-Selenocystathionine => Selenohomocysteine. L-Selenocystathionine + H2O <=> Selenohomocysteine + Ammonia + Pyruvate (R04941, EC 4.4.1.13). Catalysed by cysteine-S-conjugate beta-lyase: FAM21731_01211; cysteine-S-conjugate beta-lyase: FAM21731_00307.
* Selenohomocysteine => L-Selenomethionine. Selenohomocysteine + 5-Methyltetrahydropteroyltri-L-glutamate <=> L-Selenomethionine + Tetrahydropteroyltri-L-glutamate (R09365, EC 2.1.1.14). Catalysed by 5-methyltetrahydropteroyltriglutamate--homocysteine methyltransferase: FAM21731_00636.
* L-Selenomethionine => Selenomethionyl-tRNA(Met). ATP + L-Selenomethionine + tRNA(Met) <=> AMP + Diphosphate + Selenomethionyl-tRNA(Met) (R04773, EC 6.1.1.10). Catalysed by methionyl-tRNA synthetase: FAM21731_01835.
* L-Selenocysteine => L-Selenocystathionine. O-Succinyl-L-homoserine + L-Selenocysteine <=> L-Selenocystathionine + Succinate (R04946, EC 2.5.1.48). Catalysed by cystathionine gamma-synthase: FAM21731_00285.
* Selenite => Hydrogen selenide. Hydrogen selenide + 3 NADP+ + 3 H2O <=> Selenite + 3 NADPH + 5 H+ (R03596, EC 1.8.1.9). Catalysed by thioredoxin reductase (NADPH): FAM21731_02045.
* Methylselenic acid => Methaneselenol. 2 NADPH + 2 H+ + Methylselenic acid <=> 2 NADP+ + 2 H2O + Methaneselenol (R09372, EC 1.8.1.9). Catalysed by thioredoxin reductase (NADPH): FAM21731_02045.
